One subsystem of EMBL GEMs Alicyclobacillus vulcanalis DSM 16176, a genome-scale metabolic model of Alicyclobacillus vulcanalis DSM 16176: 6 reactions and 4 genes.
The model file names no subsystems; reactions are grouped by the subsystem or pathway that their identifiers have in BiGG, VMH, KEGG or MetaCyc, so a group may be only a fragment of its pathway.

reaction | equation | compartment | EC | gene rule | PMID
Lysine oxygenase | L-Lysine + O2 → CO2 + H+ + H2O + 5-Aminopentanamide | cytosol | 1.13.12.2 | - | -
APENTAMAH | H2O + 5-Aminopentanamide → 5-Aminopentanoate + Ammonia | cytosol | 3.5.1.30 | WP_084182463.1 | -
5-aminopentanoate:2-oxoglutarate aminotransferase | 2-Oxoglutarate + 5-Aminopentanoate ⇌ L-Glutamate + 5-Oxopentanoate | cytosol | 2.6.1.48 | WP_076345352.1 | -
Glutarate-semialdehyde:NAD+ oxidoreductase | H2O + NAD+ + 5-Oxopentanoate → 2 H+ + NADH + Glutarate | cytosol | 1.2.1.20 | WP_008340254.1 or WP_076347561.1 | -
Glutaryl-CoA synthetase | ATP + CoA + Glutarate → ADP + Phosphate + Glutaryl-CoA | cytosol | 6.2.1.6 | - | -
Glutaryl-CoA dehydrogenase (citosol) | FAD + H+ + Glutaryl-CoA → Crotonoyl-CoA + CO2 + FADH2 | cytosol | 1.3.99.7 | - | -

Genes: WP_084182463.1, WP_076345352.1, WP_008340254.1, WP_076347561.1

Subsystem: Lysine metabolism